Organism: Dioscorea dumetorum
Source: MapMan bin assignment (PLAZA 5.0)

Genes assigned to this bin (2):
- DDU260G0006
- DDU002G0305

MapMan bin: Protein homeostasis > ubiquitin-proteasome system > ubiquitin-fold protein deconjugation > RUB deconjugation > deneddylase activities > hydrolase (UCH1/2)
Identifier: 19.2.3.3.2.1
Parent bin: Protein homeostasis > ubiquitin-proteasome system > ubiquitin-fold protein deconjugation > RUB deconjugation > deneddylase activities
